A6J8E3
Organism: Rattus norvegicus (translated from human by orthology)
Identifier: A6J8E3

Regulation collected from pathway and interaction resources:
A0A0G2JSI8 regulates transcription of A6J8E3 [HTRIdb; PMID 20610535]